Pathway: DNA replication - Terrisporobacter mayombei
KEGG pathway tmy03030
Organism: Terrisporobacter mayombei (Prokaryotes > Bacteria > Clostridia > Terrisporobacter)
Genes are placed on KEGG's reference pathway by orthology. The organism may not use every step.
Class: Genetic Information Processing > Replication and repair

[Genes]
- polC_1 (TEMA_00540): DNA polymerase III PolC-type [K02342; EC 2.7.7.7]
- dinG_4 (TEMA_41390): 3'-5' exonuclease DinG [K02342; EC 2.7.7.7]
- dnaE (TEMA_32550): DNA polymerase III subunit alpha [K02337; EC 2.7.7.7]
- polC_2 (TEMA_17630): DNA polymerase III PolC-type [K03763; EC 2.7.7.7]
- dnaX (TEMA_29640): DNA polymerase III subunit gamma/tau [K02343; EC 2.7.7.7]
- TEMA_31170: hypothetical protein [K02341; EC 2.7.7.7]
- yqeN (TEMA_21980): putative protein YqeN [K02340; EC 2.7.7.7]
- dnaN (TEMA_29330): Beta sliding clamp [K02338; EC 2.7.7.7]
- dnaC (TEMA_29100): Replicative DNA helicase [K02314; EC 5.6.2.3]
- dnaB (TEMA_34320): Replicative DNA helicase [K02314; EC 5.6.2.3]
- dnaG_1 (TEMA_16230): DNA primase [K02316; EC 2.7.7.101]
- TEMA_24620: Single-stranded DNA-binding protein [K03111]
- ssb (TEMA_29160): Single-stranded DNA-binding protein [K03111]
- TEMA_40120: hypothetical protein [K03469; EC 3.1.26.4]
- rnhB (TEMA_18280): Ribonuclease HII [K03470; EC 3.1.26.4]
- polA (TEMA_22750): DNA polymerase I [K02335; EC 2.7.7.7]
- ligA (TEMA_32840): DNA ligase [K01972; EC 6.5.1.2]
